# Nitrogen metabolism - Anomalospiza imberbis (cuckoo-finch)
KEGG pathway aib00910
Organism: Anomalospiza imberbis (cuckoo-finch) (Eukaryotes > Animals > Birds > Passeriformes)
Derived from the reference map by orthology, which does not show that the pathway is active here.
Only part of this genome's gene assignments is listed here.
Class: Metabolism > Energy metabolism

## Reactions
* Ammonia => L-Glutamine. ATP + L-Glutamate + Ammonia <=> ADP + Orthophosphate + L-Glutamine (R00253, EC 6.3.1.2). Catalysed by glutamine synthetase: GLUL (137479101), 137486321.
* L-Glutamate <=> Ammonia. L-Glutamate + NAD+ + H2O <=> 2-Oxoglutarate + Ammonia + NADH + H+ (R00243, EC 1.4.1.3). Catalysed by glutamate dehydrogenase (NAD(P)+): GLUD1 (137477886).
* L-Glutamate <=> Ammonia. L-Glutamate + NADP+ + H2O <=> 2-Oxoglutarate + Ammonia + NADPH + H+ (R00248, EC 1.4.1.3). Catalysed by glutamate dehydrogenase (NAD(P)+): GLUD1.
* CO2 => HCO3-. HCO3- + H+ <=> CO2 + H2O (R10092, EC 4.2.1.1). Catalysed by carbonic anhydrase 2: 137471368; carbonic anhydrase 4: CA4 (137485905).
